Organism: Rattus norvegicus (translated from human by orthology)

Regulation collected from pathway and interaction resources:
- Dyrk1a acts on [this gene product] [BioGRID, HINT, Sparser; PMID 30104380, 30773093, 30979931, 32707033, 36950384]
- Binding partners, no direction known: Ubc [BioGRID, HINT; PMID 22733822, 22742833, 28406400, 31699778]

Target: Rnf169
Identifier: F1LV79